Glycosylphosphatidylinositol-anchor biosynthesis in Xylaria flabelliformis

Class: Glycolipid biosynthesis. Proteins placed by automatic annotation (unreviewed entries).

Other members. Genes: FHL15_009837 (A0A553HMS4), FHL15_009422 (A0A553HNY9), FHL15_008315 (A0A553HS19), FHL15_007746 (A0A553HTP3), FHL15_007787 (A0A553HTT0), FHL15_007659 (A0A553HU08), FHL15_007542 (A0A553HUD7), FHL15_004755 (A0A553I261), FHL15_004570 (A0A553I2J0), FHL15_004543 (A0A553I314), FHL15_004241 (A0A553I3K3), FHL15_004053 (A0A553I429), FHL15_002331 (A0A553I9Z1), FHL15_002039 (A0A553IAL8), FHL15_000614 (A0A553IEC2), FHL15_000291 (A0A553IFH2)
